L-cysteine biosynthesis III (from L-homocysteine)

Organism: Zea mays B97
Source: MaizeGDB_E2P2_B97 E2P2 pathway table (computationally predicted pathway/genome database)
The source copy stores no step order; order and directions below are inferred from shared metabolites.

Steps:
1. L-homocysteine + L-serine <=> H2O + L-cystathionine (EC 4.2.1.22; CYSTATHIONINE-BETA-SYNTHASE-RXN)
   enzyme: cystathionine beta-synthase, encoded by Zm00018ab009080
2. 2-iminobutanoate + H2O => 2-oxobutanoate + ammonium (EC 3.5.99.10; RXN-15123; spontaneous)
   enzyme: 2-iminobutanoate/2-iminopropanoate deaminase, encoded by Zm00018ab338490

Genes (2): Zm00018ab009080, Zm00018ab338490

Identifier: HOMOCYSDEGR-PWY
Synonyms: L-homocysteine degradation
Pathway class: L-cysteine Biosynthesis; L-homocysteine Degradation
Linked pathways: L-serine -> L-serine biosynthesis I
Evidence in the reference record: computational
